701042.4 (emmamglass/ProbioticsAndWomensHealth): Steroid biosynthesis
Organism: Mycobacterium marseillense
13 reactions and 4 genes.
The model file names no subsystems; reactions are grouped by the subsystem or pathway that their identifiers have in BiGG, VMH, KEGG or MetaCyc, so a group may be only a fragment of its pathway.
The model names genes by KEGG entries, such as lal:AT746_06250. These are probably homologs, not this organism's own genes.

1. cholesterol ester acylhydrolase, EC 3.1.1.13
   Cholesterol ester + H2O <=> Carboxylic acid + H+ + Cholesterol  (cytosol)
   Genes: lal:AT746_06250

2. RXN66-28, EC 1.3.1.72
   Desmosterol + NADPH + H+ <=> NADP + Cholesterol  (cytosol)
   Genes: puv:PUV_14270

3. C-8 sterol isomerase
   Fecosterol <=> Episterol  (cytosol)
   Genes: mmal:CKJ54_13225

4. 5alpha-cholest-7-en-3beta-ol, NAD(P)H:oxygen 5-oxidoreductase, EC 1.14.21.6
   NADP + Episterol <=> 5-Dehydroepisterol + NADPH + H+  (cytosol)
   Genes: hhy:Halhy_4865

5. R07491, EC 1.14.21.6, 1.3.3.-
   Episterol <=> 2 H+ + 5-Dehydroepisterol  (cytosol)
   Genes: hhy:Halhy_4865

6. rxn07317, EC 1.14.21.6
   delta7-Avenasterol <=> 5-Dehydroavenasterol + 2 H+  (cytosol)
   Genes: hhy:Halhy_4865

7. Delta7-Sterol-C5(6)-Desaturase, EC 1.14.21.6
   Lathosterol + NADPH + O2 + H+ => Provitamin D3 + 2 H2O + NADP  (cytosol)
   Genes: hhy:Halhy_4865

8. rxn11682, EC 1.3.1.72
   7-Dehydrodesmosterol + NADPH + H+ <=> NADP + Provitamin D3  (cytosol)
   Genes: puv:PUV_14270

9. rxn07319, EC 1.3.1.72
   Isofucosterol + NADPH + H+ <=> Sitosterol + NADP  (cytosol)
   Genes: puv:PUV_14270

10. lanosterol delta24-reductase, EC 1.3.1.72
   NADPH + H+ + Lanosterol <=> 24,25-Dihydrolanosterol + NADP  (cytosol)
   Genes: puv:PUV_14270

11. R07493, EC 1.3.1.72
   24-Methylenecholesterol + NADPH + H+ <=> Campesterol + NADP  (cytosol)
   Genes: puv:PUV_14270

12. rxn03007, EC 1.3.1.72
   Zymostenol + NADP <=> Zymosterol + NADPH + H+  (cytosol)
   Genes: puv:PUV_14270

13. rxn11681, EC 1.3.1.72
   14-Demethyllanosterol + NADPH + H+ <=> 4,4-Dimethyl-5alpha-cholesta-8-en-3beta-ol + NADP  (cytosol)
   Genes: puv:PUV_14270

Genes: lal:AT746_06250, mmal:CKJ54_13225, hhy:Halhy_4865, puv:PUV_14270